Glycerol degradation via glycerol kinase pathway in Lonchura striata

Class: Polyol metabolism. Proteins placed by automatic annotation (unreviewed entries).

Other members. Genes: GK5 (RLOC_00003805, A0A218V866), GK (RLOC_00003715, A0A218VDP8)
